# Vesicle trafficking > post-Golgi trafficking > clathrin coated vesicle (CCV) machinery > AP-4 vacuole cargo adaptor complex > large subunit epsilon (AP4E)

Organism: Triticum aestivum
Source: MapMan bin assignment (PLAZA 5.0)

Genes assigned to this bin (3):
- LOC123080259 (AP-4 complex subunit epsilon)
- LOC123071953 (AP-4 complex subunit epsilon)
- LOC123063057 (AP-4 complex subunit epsilon)

Identifier: 22.3.1.5.1
Parent bin: Vesicle trafficking > post-Golgi trafficking > clathrin coated vesicle (CCV) machinery > AP-4 vacuole cargo adaptor complex
